One subsystem of Gut microbiome atlas model msp_1390, a genome-scale metabolic model of unclassified Candidatus Gastranaerophilales (metagenomic species pangenome msp_1390): 42 reactions.
The model file names no subsystems; reactions are grouped by the subsystem or pathway that their identifiers have in BiGG, VMH, KEGG or MetaCyc, so a group may be only a fragment of its pathway.

1. rxn00107, EC 2.7.4.6
   ATP + 2'-Deoxy-5-hydroxymethylcytidine-5'-diphosphate ⇌ ADP + 2'-Deoxy-5-hydroxymethylcytidine-5'-triphosphate  (cytosol)

2. ATP:nucleoside-diphosphate phosphatransferase, EC 2.7.4.6
   ATP + UDP ⇌ ADP + UTP  (cytosol)

3. UTP:cytidine 5'-phosphotransferase, EC 2.7.1.48
   UTP + Cytidine → UDP + CMP  (cytosol)

4. UTP:ammonia ligase(ADP-forming), EC 6.3.4.2
   ATP + NH3 + UTP ⇌ ADP + Phosphate + CTP + 2 H+  (cytosol)

5. ATP:nucleoside-diphosphate phosphatransferase, EC 2.7.4.6
   ATP + CDP ⇌ ADP + CTP  (cytosol)

6. UTP:ammonia ligase(ADP-forming), EC 6.3.4.2
   H2O + ATP + L-Glutamine + UTP → ADP + Phosphate + L-Glutamate + CTP + 2 H+  (cytosol)

7. UTP:uridine 5'-phosphotransferase, EC 2.7.1.48
   UTP + Uridine → UDP + UMP  (cytosol)

8. ATP:nucleoside-phosphate phosphotransferase, EC 2.7.4.4, 2.7.4.14, 2.7.4.22, 2.7.4.-
   ATP + UMP ⇌ ADP + UDP  (cytosol)

9. Uridine 5'-monophosphate phosphohydrolase, EC 3.1.3.5, 3.1.3.5
   H2O + UMP → Phosphate + H+ + Uridine  (cytosol)

10. ATP:uridine 5'-phosphotransferase, EC 2.7.1.48
   ATP + Uridine → ADP + UMP  (cytosol)

11. Orotidine-5'-phosphate carboxy-lyase, EC 4.1.1.23
   H+ + Orotidylic acid ⇌ CO2 + UMP  (cytosol)

12. GTP:uridine 5'-phosphotransferase, EC 2.7.1.48
   GTP + Uridine → GDP + UMP  (cytosol)

13. ITP:uridine 5'-phosphotransferase, EC 2.7.1.48
   ITP + Uridine → IDP + UMP  (cytosol)

14. Uridine:orthophosphate ribosyltransferase, EC 2.4.2.2, 2.4.2.3
   Phosphate + H+ + Uridine ⇌ Uracil + Ribose 1-phosphate  (cytosol)

15. UMP:pyrophosphate phosphoribosyltransferase, EC 2.4.2.9
   Uracil + PRPP → PPi + UMP  (cytosol)

16. deoxyuridine:orthophosphate 2-deoxy-D-ribosyltransferase, EC 2.4.2.1, 2.4.2.4, 2.4.2.23, 2.4.2.2
   Phosphate + H+ + Deoxyuridine ⇌ Uracil + deoxyribose-1-phosphate  (cytosol)

17. dGTP:uridine 5'-phosphotransferase, EC 2.7.1.48
   dGTP + Uridine → UMP + dGDP  (cytosol)

18. dUTP:uridine 5'-phosphotransferase, EC 2.7.1.48
   Uridine + dUTP → UMP + dUDP  (cytosol)

19. ATP:dTMP phosphotransferase, EC 2.7.4.4, 2.7.4.9
   ATP + dUMP ⇌ ADP + dUDP  (cytosol)

20. ATP:nucleoside-diphosphate phosphatransferase, EC 2.7.4.6
   ATP + dUDP ⇌ ADP + dUTP  (cytosol)

21. dUTP nucleotidohydrolase, EC 3.6.1.19, 3.6.1.23
   H2O + dUTP → PPi + dUMP  (cytosol)

22. 5'-nucleotidase (dUMP), EC 3.1.3.5, 3.1.3.5
   H2O + dUMP → Phosphate + H+ + Deoxyuridine  (cytosol)

23. ATP:deoxyuridine 5'-phosphotransferase, EC 2.7.1.21
   ATP + Deoxyuridine → ADP + dUMP  (cytosol)

24. dUTP:cytidine 5'-phosphotransferase, EC 2.7.1.48
   dUTP + Cytidine → CMP + dUDP  (cytosol)

25. Ribonucleotide reductase: UTP, EC 1.17.4.2
   UTP + trdrd → H2O + dUTP + trdox  (cytosol)

26. Cytidine-5'-monophosphate phosphoribo(deoxyribo)hydrolase, EC 3.2.2.10
   H2O + CMP ⇌ ribose-5-phosphate + Cytosine  (cytosol)

27. Cytidine-5'-monophosphate phosphohydrolase, EC 3.1.3.5, 3.1.3.5
   H2O + CMP → Phosphate + H+ + Cytidine  (cytosol)

28. ATP:cytidine 5'-phosphotransferase, EC 2.7.1.48
   ATP + Cytidine → ADP + CMP  (cytosol)

29. GTP:cytidine 5'-phosphotransferase, EC 2.7.1.48
   GTP + Cytidine → GDP + CMP  (cytosol)

30. ITP:cytidine 5'-phosphotransferase, EC 2.7.1.48
   ITP + Cytidine → CMP + IDP  (cytosol)

31. Cytidine aminohydrolase, EC 3.5.4.5
   H2O + H+ + Cytidine → NH3 + Uridine  (cytosol)

32. dGTP:cytidine 5'-phosphotransferase, EC 2.7.1.48
   dGTP + Cytidine → CMP + dGDP  (cytosol)

33. ATP:CMP phosphotransferase, EC 2.7.4.14
   ATP + CMP ⇌ ADP + CDP  (cytosol)

34. (S)-Dihydroorotate amidohydrolase, EC 3.5.2.3
   H2O + S-Dihydroorotate ⇌ H+ + N-Carbamoyl-L-aspartate  (cytosol)

35. ATP:dTMP phosphotransferase, EC 2.7.4.12, 2.7.4.9
   ATP + dTMP ⇌ ADP + dTDP  (cytosol)

36. Deoxycytidine aminohydrolase, EC 3.5.4.14, 3.5.4.5
   H2O + H+ + Deoxycytidine → NH3 + Deoxyuridine  (cytosol)

37. 2',3'-Cyclic UMP 3'-nucleotidohydrolase, EC 3.1.4.16
   H2O + 2',3'-Cyclic UMP → 3'-UMP  (cytosol)

38. Uridine 3'-monophosphate phosphohydrolase, EC 3.1.3.6
   H2O + 3'-UMP → Phosphate + H+ + Uridine  (cytosol)

39. 2',3'-Cyclic CMP 3'-nucleotidohydrolase, EC 3.1.4.16
   H2O + 2',3'-Cyclic CMP → 3'-CMP  (cytosol)

40. Cytidine 3'-phosphate phosphohydrolase, EC 3.1.3.6
   H2O + 3'-CMP → Phosphate + H+ + Cytidine  (cytosol)

41. TRDR, EC 1.6.4.5, 1.8.1.9
   NADP + trdrd → NADPH + H+ + trdox  (cytosol)

42. 2'-Deoxyuridine 5'-diphosphate:oxidized-thioredoxin, EC 1.17.4.1
   UDP + trdrd → H2O + dUDP + trdox  (cytosol)

Subsystem: Pyrimidine metabolism